MapMan bin: Cellular respiration > tricarboxylic acid cycle > mitochondrial NAD-dependent malate dehydrogenase
Species: Punica granatum
Database: MapMan bin assignment (PLAZA 5.0)
Identifier: 2.3.8
Parent bin: Cellular respiration > tricarboxylic acid cycle

Genes assigned to this bin (2):
- PGR031G0857
- PGR083G1354
